Vitamin digestion and absorption - Luidia clathrata (European starfish)
KEGG pathway arun04977
Organism: Luidia clathrata (European starfish) (Eukaryotes > Animals > other Deuterostomes > Echinoderms)
Derived from the reference map by orthology, which does not show that the pathway is active here.
Class: Organismal Systems > Digestive system

Vitamins are a diverse and chemically unrelated group of organic substances that share a common feature of being essential for normal health and well-being. They catalyze numerous biochemical reactions. Because humans and other mammals cannot synthesize these compounds (except for some synthesis of niacin), they must obtain them from exogenous sources via intestinal absorption. Vitamins are classified based on their solubility in water or fat. Most of the water-soluble vitamins are transported across the small intestinal membrane by carrier-mediated mechanisms, but vitamin B12, cobalamin, is transported by a receptor-mediated mechanism. Intestinal absorption of fat-soluble vitamins requires all of the processes needed for fat absorption. After digestion, these vitamins and the products of pancreatic hydrolysis of triglycerides (TG) are emulsified by bile salts to form mixed micelles which are taken up by intestinal enterocytes and incorporated into chylomicrons (CM). CM are then secreted into the lymphatic system, and finally moves into the plasma.

Interactions and regulation (reference wiring, genes placed by orthology):
117288263 [CUBN] binds 117291770 [AMN].
Cyanocobalamin/Methylcobalamin/Cobamide coenzyme binds 117288263 [CUBN].
Cyanocobalamin/Methylcobalamin/Cobamide coenzyme binds 117297502 [MMACHC].
Retinol binds 117303845 [RBP2].

Genes:
117288263: cubilin-like [K14616]
117291770: protein amnionless-like [K18259]
117305670: ATP-binding cassette sub-family D member 4-like [K05678; EC 7.6.2.8]
117297502: methylmalonic aciduria and homocystinuria type C protein homolog [K14618; EC 1.16.1.6, 2.5.1.151]
117298941: thiamine transporter 2-like [K14610]
117289734: riboflavin transporter 2-like [K14620]
117304438: solute carrier family 52, riboflavin transporter, member 3-B-like [K14620]
117288050: sodium-coupled monocarboxylate transporter 1-like [K14386]
117288574: sodium-dependent multivitamin transporter-like [K14386]
117292787: sodium-dependent multivitamin transporter-like isoform X1 [K14386]
117300006: solute carrier family 23 member 1-like isoform X1 [K14611]
117306504: solute carrier family 23 member 1-like [K14611]
117289707: proton-coupled folate transporter-like [K14613]
117291516: proton-coupled folate transporter-like [K14613]
117291598: proton-coupled folate transporter-like [K14613]
117293040: proton-coupled folate transporter-like [K14613]
117295257: proton-coupled folate transporter-like isoform X1 [K14613]
117296292: proton-coupled folate transporter-like [K14613]
117299413: proton-coupled folate transporter-like [K14613]
117299433: proton-coupled folate transporter-like [K14613]
117301326: proton-coupled folate transporter-like isoform X1 [K14613]
117296017: scavenger receptor class B member 1-like isoform X1 [K13885]
117298349: scavenger receptor class B member 1-like isoform X1 [K13885]
117299233: scavenger receptor class B member 1-like [K13885]
117297688: pancreatic triacylglycerol lipase-like [K14073; EC 3.1.1.3]
117297689: pancreatic triacylglycerol lipase-like [K14073; EC 3.1.1.3]
117299957: pancreatic lipase-related protein 2-like isoform X1 [K14073; EC 3.1.1.3]
117300670: pancreatic lipase-related protein 2-like [K14073; EC 3.1.1.3]
117300726: pancreatic lipase-related protein 2-like [K14073; EC 3.1.1.3]
117294822: phospholipase B1, membrane-associated-like [K14621; EC 3.1.1.4, 3.1.1.5]
117303845: gastrotropin-like [K14622]
